One subsystem of EMBL GEMs Hydrogenovibrio crunogenus XCL 2, a genome-scale metabolic model of Hydrogenovibrio crunogenus XCL 2: 32 reactions and 12 genes.
The model file names no subsystems; reactions are grouped by the subsystem or pathway that their identifiers have in BiGG, VMH, KEGG or MetaCyc, so a group may be only a fragment of its pathway.

- 2 Acetyl-CoA <-> Acetoacetyl-CoA + CoA in the cytosol. Acetyl-CoA C-acetyltransferase (EC 2.3.1.9), no gene assigned.
- Acetyl-CoA + Butanoyl-CoA <-> 3-Oxohexanoyl-CoA + CoA in the cytosol. Acetyl-CoA C-acyltransferase (butanoyl-CoA) (r) (EC 2.3.1.9), no gene assigned.
- 3-Oxohexanoyl-CoA + H+ + NADH <-> (S)-3-Hydroxyhexanoyl-CoA + NAD+ in the cytosol. 3-hydroxyacyl-CoA dehydrogenase (3-oxohexanoyl-CoA) (EC 1.1.1.35), no gene assigned.
- (S)-3-Hydroxyhexanoyl-CoA + NAD+ -> 3-Oxohexanoyl-CoA + H+ + NADH in the cytosol. 3-hydroxyacyl-CoA dehydrogenase (3-oxohexanoyl-CoA) (EC 1.1.1.35), encoded by WP_011369974.1.
- Acetyl-CoA + ATP + Bicarbonate -> ADP + H+ + Malonyl-CoA + Phosphate in the cytosol. Acetyl-CoA carboxylase (EC 6.4.1.2), encoded by WP_011369864.1 and WP_011369865.1 and WP_011370228.1 and WP_011370687.1.
- Acyl carrier protein + Malonyl-CoA <-> CoA + Malonyl-[acyl-carrier protein] in the cytosol. Malonyl-CoA-ACP transacylase (EC 2.3.1.86), encoded by WP_011370134.1 or (WP_011370134.1 and WP_011370136.1).
- Acetyl-ACP + H+ + Malonyl-[acyl-carrier protein] -> Acyl carrier protein + Acetoacetyl-ACP + CO2 in the cytosol. Beta-ketoacyl-ACP synthase (EC 2.3.1.86), encoded by WP_011370137.1 or WP_011371362.1.
- Acyl carrier protein + Acetyl-CoA <-> Acetyl-ACP + CoA in the cytosol. Acetyl-CoA ACP transacylase (EC 2.3.1.86), encoded by WP_011370133.1 or WP_011370137.1 or WP_011371362.1 or (WP_011370133.1 and WP_011370136.1).
- Acetyl-CoA + H+ + Malonyl-[acyl-carrier protein] -> Acetoacetyl-ACP + CO2 + CoA in the cytosol. Beta-ketoacyl-ACP synthase (2) (EC 2.3.1.180), encoded by WP_011370133.1 or WP_011370137.1.
- Dodecanoyl-ACP (n-C12:0ACP) + 2 H+ + Malonyl-[acyl-carrier protein] + NADPH -> (R)-3-Hydroxytetradecanoyl-[acyl-carrier protein] + Acyl carrier protein + CO2 + NADP+ in the cytosol. 3-hydroxy-myristoyl-ACP synthesis, encoded by (WP_011370135.1 and WP_011370137.1) or (WP_011370135.1 and WP_011371362.1).
- H+ + Malonyl-[acyl-carrier protein] -> Acetyl-ACP + CO2 in the cytosol. Malonyl-ACP decarboxylase (EC 4.1.1.87), encoded by WP_011370137.1 or WP_011371362.1.
- FAD + Octanoyl-CoA (n-C8:0CoA) <-> FADH2 + Trans-Oct-2-enoyl-CoA in the cytosol. Acyl-CoA dehydrogenase (octanoyl-CoA) (EC 1.3.99.3), no gene assigned.
- (S)-3-Hydroxyoctanoyl-CoA <-> H2O + Trans-Oct-2-enoyl-CoA in the cytosol. 3-hydroxyacyl-CoA dehydratase (3-hydroxyoctanoyl-CoA) (EC 4.2.1.74), no gene assigned.
- Decanoyl-CoA (n-C10:0CoA) + FAD <-> Trans-Dec-2-enoyl-CoA + FADH2 in the cytosol. Acyl-CoA dehydrogenase (decanoyl-CoA) (EC 1.3.99.3), no gene assigned.
- (S)-3-Hydroxydecanoyl-CoA <-> Trans-Dec-2-enoyl-CoA + H2O in the cytosol. 3-hydroxyacyl-CoA dehydratase (3-hydroxydecanoyl-CoA) (EC 4.2.1.74), no gene assigned.
- FAD + Palmitoyl-CoA (n-C16:0CoA) <-> FADH2 + Trans-Hexadec-2-enoyl-CoA in the cytosol. Acyl-CoA dehydrogenase (hexadecanoyl-CoA) (EC 1.3.99.3), no gene assigned.
- Hexadecenoyl-CoA (n-C16:1CoA) <-> Trans-Hexadec-2-enoyl-CoA in the cytosol. 3-cis-2-trans-enoyl-CoA isomerase (EC 5.3.3.8), encoded by WP_011369974.1.
- FAD + Stearoyl-CoA (n-C18:0CoA) <-> FADH2 + Trans-Octadec-2-enoyl-CoA in the cytosol. Acyl-CoA dehydrogenase (octadecanoyl-CoA), no gene assigned.
- Octadecenoyl-CoA (n-C18:1CoA) <-> Trans-Octadec-2-enoyl-CoA in the cytosol. 3-cis-2-trans-enoyl-CoA isomerase (EC 5.3.3.8), encoded by WP_011369974.1.
- Tetradecenoyl-CoA (n-C14:1CoA) <-> Trans-Tetradec-2-enoyl-CoA in the cytosol. 3-cis-2-trans-enoyl-CoA isomerase (EC 5.3.3.8), encoded by WP_011369974.1.
- (S)-3-Hydroxytetradecanoyl-CoA <-> H2O + Trans-Tetradec-2-enoyl-CoA in the cytosol. 3-hydroxyacyl-CoA dehydratase (3-hydroxytetradecanoyl-CoA) (EC 4.2.1.74), no gene assigned.
- (S)-3-Hydroxyoctanoyl-CoA + NAD+ -> 3-Oxooctanoyl-CoA + H+ + NADH in the cytosol. 3-hydroxyacyl-CoA dehydrogenase (3-oxooctanoyl-CoA) (EC 1.1.1.35), encoded by WP_011369974.1.
- (S)-3-Hydroxydecanoyl-CoA + NAD+ -> 3-Oxodecanoyl-CoA + H+ + NADH in the cytosol. 3-hydroxyacyl-CoA dehydrogenase (3-oxodecanoyl-CoA) (EC 1.1.1.35), encoded by WP_011369974.1.
- (S)-3-Hydroxytetradecanoyl-CoA + NAD+ -> 3-Oxotetradecanoyl-CoA + H+ + NADH in the cytosol. 3-hydroxyacyl-CoA dehydrogenase (3-oxotetradecanoyl-CoA) (EC 1.1.1.35), encoded by WP_011369974.1.
- H2O + 0.02 CDPdiacylglycerol (E coli) -> CMP + 2 H+ + 0.02 Phosphatidate (E.coli) in the cytosol. CDP-Diacylglycerol pyrophostatase (Ecoli), no gene assigned.
- CTP + H+ + 0.02 Phosphatidate (E.coli) <-> Diphosphate + 0.02 CDPdiacylglycerol (E coli) in the cytosol. CDP-Diacylglycerol synthetase (Ecoli), encoded by WP_011370703.1.
- 3-Oxododecanoyl-CoA + H+ + NADH <-> (S)-3-Hydroxydodecanoyl-CoA + NAD+ in the cytosol. 3-hydroxyacyl-CoA dehydrogenase (3-oxododecanoyl-CoA) (EC 1.1.1.35), no gene assigned.
- (S)-3-Hydroxydodecanoyl-CoA + NAD+ -> 3-Oxododecanoyl-CoA + H+ + NADH in the cytosol. 3-hydroxyacyl-CoA dehydrogenase (3-oxododecanoyl-CoA) (EC 1.1.1.35), encoded by WP_011369974.1.
- 3-Oxohexadecanoyl-CoA + H+ + NADH <-> (S)-3-Hydroxyhexadecanoyl-CoA + NAD+ in the cytosol. 3-hydroxyacyl-CoA dehydrogenase (3-oxohexadecanoyl-CoA) (EC 1.1.1.35), no gene assigned.
- (S)-3-Hydroxyhexadecanoyl-CoA + NAD+ -> 3-Oxohexadecanoyl-CoA + H+ + NADH in the cytosol. 3-hydroxyacyl-CoA dehydrogenase (3-oxohexadecanoyl-CoA) (EC 1.1.1.35), encoded by WP_011369974.1.
- 3-Oxooctadecanoyl-CoA + H+ + NADH <-> (S)-3-Hydroxyoctadecanoyl-CoA + NAD+ in the cytosol. 3-hydroxyacyl-CoA dehydrogenase (3-oxooctadecanoyl-CoA), peroxisomal (EC 1.1.1.35), no gene assigned.
- (S)-3-Hydroxyoctadecanoyl-CoA + NAD+ -> 3-Oxooctadecanoyl-CoA + H+ + NADH in the cytosol. 3-hydroxyacyl-CoA dehydrogenase (3-oxooctadecanoyl-CoA) (EC 1.1.1.35), encoded by WP_011369974.1.

Subsystem: Membrane Lipid Metabolism